MapMan bin: Protein modification > glycosylation > O-linked glycosylation > hydroxyproline O-linked glycosylation > hydroxyproline-O-galactosyltransferase (GALT)
Species: Avicennia marina
Database: MapMan bin assignment (PLAZA 5.0)
Identifier: 18.1.2.1.5
Parent bin: Protein modification > glycosylation > O-linked glycosylation > hydroxyproline O-linked glycosylation

Genes assigned to this bin (6):
- MSTRG.9652
- MSTRG.11409
- MSTRG.7842
- MSTRG.16271
- MSTRG.656
- MSTRG.23066
